# Lysine degradation - Enterococcus devriesei
KEGG pathway ede00310
Organism: Enterococcus devriesei (Prokaryotes > Bacteria > Bacilli > Enterococcus)
Derived from the reference map by orthology, which does not show that the pathway is active here.
Only part of this genome's gene assignments is listed here.
Class: Metabolism > Amino acid metabolism

## Reactions
5-Oxopentanoate <=> Glutarate. 5-Oxopentanoate + NAD+ + H2O <=> Glutarate + NADH + H+ (R02401, EC 1.2.1.20). Catalysed by succinate-semialdehyde dehydrogenase / glutarate-semialdehyde dehydrogenase: AAEO79_11080.
L-Lysine <=> D-Lysine (R00460, EC 5.1.1.10). Catalysed by amino-acid racemase: AAEO79_01760.
Enzyme N6-(dihydrolipoyl)lysine => Enzyme N6-(lipoyl)lysine. Enzyme N6-(dihydrolipoyl)lysine + NAD+ <=> Enzyme N6-(lipoyl)lysine + NADH + H+ (R07618, EC 1.8.1.4). Catalysed by dihydrolipoyl dehydrogenase: lpdA (AAEO79_00335), lpdA (AAEO79_07065).
D-Lysine <=> 6-Amino-2-oxohexanoate. D-Lysine + 2-Oxo acid <=> 6-Amino-2-oxohexanoate + D-Amino acid (R02851, EC 2.6.1.21). Catalysed by D-alanine transaminase: dat (AAEO79_03635).
